Haecon_GEMv09 (haecon-GEM): Heparan sulfate degradation
Organism: Haemonchus contortus
11 reactions and 7 genes.

1. MAR07235, EC 3.2.1.31
   H2O + heparan sulfate, degradation product 9 => glucuronate + heparan sulfate, degradation product 10  (lysosome)
   Genes: V3C99_003803 or V3C99_008267
   MetaNetX MNXR100156

2. MAR07236
   H2O + heparan sulfate, degradation product 10 => H+ + heparan sulfate, degradation product 11 + sulfate  (lysosome)
   MetaNetX MNXR104168

3. MAR07237, EC 3.1.6.14
   H2O + heparan sulfate, degradation product 11 => H+ + sulfate + heparan sulfate, degradation product 12  (lysosome)
   Genes: V3C99_006464
   MetaNetX MNXR104228

4. MAR07243
   H2O + heparan sulfate, degradation product 17 => H+ + heparan sulfate, degradation product 18 + sulfate  (lysosome)
   MetaNetX MNXR104169

5. MAR07249
   H2O + heparan sulfate, degradation product 23 => H+ + heparan sulfate, degradation product 24 + sulfate  (lysosome)
   MetaNetX MNXR104170

6. MAR07251
   3 H2O + heparan sulfate, degradation product 25 => D-xylose + 2 galactose + glucuronate  (lysosome)
   MetaNetX MNXR101071

7. MAR07571, EC 3.2.1.31
   H2O + hyaluronate => glucuronate + hyaluronan degradation product 1  (lysosome)
   Genes: V3C99_003803 or V3C99_008267
   MetaNetX MNXR100162

8. MAR07572, EC 3.2.1.52
   H2O + hyaluronan degradation product 1 => hyaluronan biosynthesis, precursor 1 + N-acetylglucosamine  (lysosome)
   Genes: V3C99_002335 or V3C99_014236 or V3C99_014237 or V3C99_016309
   MetaNetX MNXR101827

9. MAR07573
   2 H2O + hyaluronan biosynthesis, precursor 1 => glucuronate + N-acetylglucosamine  (lysosome)
   Genes: V3C99_003803
   MetaNetX MNXR100163

10. MAR07226, EC 3.1.6.14
   H2O + heparan sulfate, free chain => H+ + sulfate + heparan sulfate, degradation product 1  (lysosome)
   Genes: V3C99_006464
   MetaNetX MNXR104219

11. MAR07231, EC 3.1.6.14
   H2O + heparan sulfate, degradation product 5 => H+ + sulfate + heparan sulfate, degradation product 6  (lysosome)
   Genes: V3C99_006464
   MetaNetX MNXR104227